Organism: Smittium simulii. Proteins placed by automatic annotation (unreviewed entries).

Sub-pathway: phosphatidylethanolamine from CDP-diacylglycerol
Step 2 of 2: phosphatidylserine decarboxylase (EC 4.1.1.65). Genes: PSD1 (BB561_005649, A0A2T9Y987)
  a 1,2-diacyl-sn-glycero-3-phospho-L-serine + H(+) = a 1,2-diacyl-sn-glycero-3-phosphoethanolamine + CO2 [RHEA:20828]

Not placed at a step:
Other members. Genes: BB561_003161 (A0A2T9YMR4)

Pathway: phosphatidylethanolamine biosynthesis (phospholipid metabolism) in Smittium simulii.
